Organism: Brassica napus
Source: MapMan bin assignment (PLAZA 5.0)

Genes assigned to this bin (16):
BNapus_Darmor_BZH_scaffold_146p00030, A05p12510, A05p25170, C02p08660, C05p63760, C05p01400, C05p57270, A05p44130, A10p01430, C04p62560, C05p39160, A04p25420, A02p03860, C04p16140, A10p22330, C09p60180

MapMan bin: Cell wall organisation > hemicellulose > heteromannan > biosynthesis > mannan synthase activities > mannan synthase (CSLD)
Identifier: 21.2.3.1.1.2
Parent bin: Cell wall organisation > hemicellulose > heteromannan > biosynthesis > mannan synthase activities
